2-deoxy-D-ribose 1-phosphate degradation in Mycetocola reblochoni REB411

Class: Carbohydrate degradation. Proteins placed by automatic annotation (unreviewed entries).

Sub-pathway: D-glyceraldehyde 3-phosphate and acetaldehyde from 2-deoxy-alpha-D-ribose 1-phosphate
Step 2 of 2: deoxyribose-phosphate aldolase (EC 4.1.2.4). Genes: deoC (FM119_01930, A0A1R4IJI1)
  2-deoxy-D-ribose 5-phosphate = D-glyceraldehyde 3-phosphate + acetaldehyde [RHEA:12821]
